Aromatic Compound degradation in Oerskovia turbata NRRL B 8019
Subsystem of EMBL GEMs Oerskovia turbata NRRL B 8019, a genome-scale metabolic model of Oerskovia turbata NRRL B 8019. It holds 3 reactions and 1 gene.
The model file names no subsystems; reactions are grouped by the subsystem or pathway that their identifiers have in BiGG, VMH, KEGG or MetaCyc, so a group may be only a fragment of its pathway.

- CoA + 4 H+ + O-Succinylbenzoyl-CoA <-> Succinyl-CoA + Benzoyl-CoA in the cytosol. Benzoylsuccinyl-CoA thiolase, no gene assigned.
- 4 H+ + Succinyl-CoA + Benzoate <-> Succinate + Benzoyl-CoA in the cytosol. Succinyl:benzoate CoA transferase, encoded by WP_030152523.1.
- 4-Hydroxybenzoate + Succinyl-CoA <-> Succinate + 4 hydroxybenoyl CoA in the cytosol. Succinyl:4-hydroxybenzoate CoA transferase, encoded by WP_030152523.1.